Protoporphyrin-IX biosynthesis in Miscanthus lutarioriparius

Class: Porphyrin-containing compound metabolism. Proteins placed by automatic annotation (unreviewed entries).

Sub-pathway: 5-aminolevulinate from L-glutamyl-tRNA(Glu)
Step 1 of 2: glutamyl-tRNA reductase (EC 1.2.1.70). Genes: NCGR_LOCUS3332 (A0A811MEX1), NCGR_LOCUS8823 (A0A811N110), NCGR_LOCUS42817 (A0A811QR68), NCGR_LOCUS45453 (A0A811QZQ2)
  (S)-4-amino-5-oxopentanoate + tRNA(Glu) + NADP(+) = L-glutamyl-tRNA(Glu) + NADPH + H(+) [RHEA:12344]
Step 2 of 2: glutamate-1-semialdehyde 2,1-aminomutase (EC 5.4.3.8). Genes: NCGR_LOCUS55014 (A0A811RML1), NCGR_LOCUS57496 (A0A811RX49), NCGR_LOCUS66812 (A0A811SN09)
  (S)-4-amino-5-oxopentanoate = 5-aminolevulinate [RHEA:14265]

Sub-pathway: coproporphyrinogen-III from 5-aminolevulinate
Step 1 of 4: porphobilinogen synthase (EC 4.2.1.24). Genes: NCGR_LOCUS59573 (A0A811RZL0), NCGR_LOCUS62504 (A0A811SBK7)
  2 5-aminolevulinate = porphobilinogen + 2 H2O + H(+) [RHEA:24064]
Step 3 of 4: uroporphyrinogen-III synthase (EC 4.2.1.75). Genes: NCGR_LOCUS681 (A0A811M9C8), NCGR_LOCUS6052 (A0A811MKT4), NCGR_LOCUS6039 (A0A811MM28), NCGR_LOCUS6049 (A0A811MM38)
  hydroxymethylbilane = uroporphyrinogen III + H2O [RHEA:18965]
Step 4 of 4: uroporphyrinogen decarboxylase (EC 4.1.1.37). Genes: NCGR_LOCUS1712 (A0A811MA75), NCGR_LOCUS7122 (A0A811MUZ7), NCGR_LOCUS20981 (A0A811NYC4), NCGR_LOCUS25224 (A0A811PAM5)
  uroporphyrinogen III + 4 H(+) = coproporphyrinogen III + 4 CO2 [RHEA:19865]

Sub-pathway: protoporphyrinogen-IX from coproporphyrinogen-III (O2 route)
Step 1 of 1: coproporphyrinogen oxidase (EC 1.3.3.3). Genes: NCGR_LOCUS31262 (A0A811PU00), NCGR_LOCUS43102 (A0A811QU20), NCGR_LOCUS45705 (A0A811R0S6), NCGR_LOCUS47562 (A0A811R242), NCGR_LOCUS49191 (A0A811R755)
  coproporphyrinogen III + O2 + 2 H(+) = protoporphyrinogen IX + 2 CO2 + 2 H2O [RHEA:18257]

Sub-pathway: protoporphyrin-IX from protoporphyrinogen-IX
Step 1 of 1: protoporphyrinogen oxidase (EC 1.3.3.4). Genes: NCGR_LOCUS21701 (A0A811P0E4), NCGR_LOCUS25919 (A0A811PF40), NCGR_LOCUS43873 (A0A811QRM8), NCGR_LOCUS46554 (A0A811R1M2)
  protoporphyrinogen IX + 3 O2 = protoporphyrin IX + 3 H2O2 [RHEA:25576]

Not placed at a step:
Other members. Genes: NCGR_LOCUS12537 (A0A811N9Y4), NCGR_LOCUS16673 (A0A811NM66), NCGR_LOCUS32117 (A0A811PKL4), NCGR_LOCUS32118 (A0A811PQW2), NCGR_LOCUS35489 (A0A811PUZ7), NCGR_LOCUS35488 (A0A811Q6Y6)
